Myo-inositol degradation into D-glucuronate in Fusarium acutatum

Class: Polyol metabolism. Proteins placed by automatic annotation (unreviewed entries).

Sub-pathway: D-glucuronate from myo-inositol
Step 1 of 1: inositol oxygenase (EC 1.13.99.1). Genes: FACUT_12040 (A0A8H4NDZ7)
  myo-inositol + O2 = D-glucuronate + H2O + H(+) [RHEA:23696]
